Pcyt1a
Organism: Mus musculus (translated from human by orthology)
Evidence: text mining, prediction, high-throughput screens or automatic expansion of pathway diagrams; not curated as such by hand
Identifier: P49586
Protein name: Choline-phosphate cytidylyltransferase A

Text-mined or predicted regulation:
Cdk1 (Cyclin-dependent kinase 1) acts on Pcyt1a [NetworKIN; PMID 17570479]
Cdk2 (Cyclin-dependent kinase 2) acts on Pcyt1a [NetworKIN; PMID 17570479]
Gsk3b (Glycogen synthase kinase-3 beta) acts on Pcyt1a [NetworKIN; PMID 17570479]
Prkcb (Protein kinase C beta type) acts on Pcyt1a [NetworKIN; PMID 17570479]
Lhx2 (LIM/homeobox protein Lhx2) induces transcription of Pcyt1a [ExTRI; PMID 10216289]
Transcription factors without a cited paper, each regulates transcription of Pcyt1a: Adnp, Arid2, Atf3, Atf4, Bach1, Cbx2, Cdx2, Cebpb, E2f4, E2f5, Elf3, Eomes, Esr1, Esr2, Etv4, Fos, Fosl1, Fosl2, Foxj2, Hbp1, Hes1, Hnf1b, Hoxa9, Jun, Jund, Klf3, Klf5, Lef1, Mafg, Mbd3, Meis2, Ncoa3, Nfe2l2, Nr1h2, Nr2c2, Nr2f6, Nr3c1, Nr4a1, Nr5a2, Onecut1, Pax6, Pbx2, Pgr, Pknox1, Prdm1, Smad3, Smad4, Sox13, Sox6, Srf, Tcf7l2, Tead4, Tgif2, Usf2, Zc3h8, Zfp217, Zfp384, Znf24, Znf263, Znf318 [ReMap, DoRothEA confidence D]; Cebpa, Ctcf, Egr1, Foxa1, Hnf4a, Tfap2c [PAZAR, DoRothEA confidence D]; Clock, Prox1 [JASPAR, ReMap, DoRothEA confidence C]; Etv6 [ARACNe-GTEx, ReMap, DoRothEA confidence C]; Gabpa [ENCODE-proximal]
Phosphorylation at Ser315 by Cdk2 [KEA; PMID 17570479]; Gsk3b [KEA; PMID 17570479]
Phosphorylation at Ser319 by Cdk1 [KEA; PMID 17570479]; Gsk3b [KEA; PMID 17570479]
Phosphorylation at Ser323 by Cdk1 [KEA; PMID 17570479]
Phosphorylation at Ser329 by Cdk2 [KEA; PMID 17570479]; Gsk3b [KEA; PMID 17570479]
Phosphorylation at Ser331 by Cdk1 [KEA; PMID 17570479]; Gsk3b [KEA; PMID 17570479]
Phosphorylation at Ser333 by Prkcb [KEA; PMID 17570479]
Phosphorylation at Ser343 by Cdk2 [KEA; PMID 17570479]; Gsk3b [KEA; PMID 17570479]
Phosphorylation at Ser347 by Cdk1 [KEA; PMID 17570479]; Gsk3b [KEA; PMID 17570479]